Pathway: Glycine, serine and threonine metabolism - Lethenteron reissneri (Far Eastern brook lamprey)
KEGG pathway lrj00260
Organism: Lethenteron reissneri (Far Eastern brook lamprey) (Eukaryotes > Animals > other Vertebrates > Jawless fishes)
Projected from a reference pathway through KEGG orthologs, so not all of it need apply to this organism.
Class: Metabolism > Amino acid metabolism

Betaine biosynthesis, choline => betaine (module M00555, complete in this genome):
1) Choline => Betaine aldehyde. Choline + Acceptor <=> Betaine aldehyde + Reduced acceptor (R01025, EC 1.1.99.1). Catalysed by choline dehydrogenase: 133354258, CHDH (133356737).
2) Betaine aldehyde => Betaine. Betaine aldehyde + NAD+ + H2O <=> Betaine + NADH + 2 H+ (R02565, EC 1.2.1.8). Catalysed by aldehyde dehydrogenase family 7 member A1: ALDH7A1 (133343748). Alternatively: Betaine aldehyde + NADP+ + H2O <=> Betaine + NADPH + 2 H+ (R02566, EC 1.2.1.8). Catalysed by aldehyde dehydrogenase family 7 member A1: ALDH7A1.

Glycine cleavage system (module M00621, complete in this genome):
1) Glycine + Lipoylprotein <=> [Protein]-S8-aminomethyldihydrolipoyllysine + CO2 (R03425, EC 1.4.4.2). Catalysed by glycine cleavage system P protein (glycine dehydrogenase): GLDC (133349399).
2) [Protein]-S8-aminomethyldihydrolipoyllysine + Tetrahydrofolate <=> Dihydrolipoylprotein + 5,10-Methylenetetrahydrofolate + Ammonia (R04125, EC 2.1.2.10). Catalysed by glycine cleavage system T protein (aminomethyltransferase): AMT (133340955).
3) Dihydrolipoylprotein => Lipoylprotein. Dihydrolipoylprotein + NAD+ <=> Lipoylprotein + NADH + H+ (R03815, EC 1.8.1.4). Catalysed by dihydrolipoyl dehydrogenase: DLD (133351773).
4) From the substrate of step 2: Glycine + Tetrahydrofolate => Ammonia + 5,10-Methylenetetrahydrofolate. Glycine + Tetrahydrofolate + NAD+ <=> 5,10-Methylenetetrahydrofolate + Ammonia + CO2 + NADH + H+ (R01221, EC 1.4.1.27). Catalysed by glycine cleavage system P protein (glycine dehydrogenase): GLDC; dihydrolipoyl dehydrogenase: DLD; glycine cleavage system T protein (aminomethyltransferase): AMT; glycine cleavage system H protein: GCSH (133340229).

Betaine metabolism, animals, betaine => glycine (module M00974, complete in this genome):
1) Betaine => N,N-Dimethylglycine. Betaine + L-Homocysteine <=> N,N-Dimethylglycine + L-Methionine (R02821, EC 2.1.1.5). Catalysed by betaine-homocysteine S-methyltransferase: 133343910, 133343913.
2) N,N-Dimethylglycine => Sarcosine. N,N-Dimethylglycine + Tetrahydrofolate + Electron-transferring flavoprotein <=> Sarcosine + 5,10-Methylenetetrahydrofolate + Reduced electron-transferring flavoprotein (R01565, EC 1.5.8.4). Catalysed by dimethylglycine dehydrogenase: 133343912, 133343915.
3) Sarcosine => Glycine. Sarcosine + Tetrahydrofolate + Electron-transferring flavoprotein <=> Glycine + 5,10-Methylenetetrahydrofolate + Reduced electron-transferring flavoprotein (R00611, EC 1.5.8.3). Catalysed by sarcosine dehydrogenase: SARDH (133354673).

Cysteine biosynthesis, homocysteine + serine => cysteine (module M00338, complete in this genome):
1) L-Serine + L-Homocysteine => L-Cystathionine. L-Serine + L-Homocysteine <=> L-Cystathionine + H2O (R01290, EC 4.2.1.22). Catalysed by cystathionine beta-synthase: 133342089.
2) L-Cystathionine <=> L-Cysteine. L-Cystathionine + H2O <=> L-Cysteine + Ammonia + 2-Oxobutanoate (R01001, EC 4.4.1.1). Catalysed by cystathionine gamma-lyase: 133346339, 133361634.

Creatine pathway (module M00047, complete in this genome):
1) L-Arginine => Guanidinoacetate. L-Arginine + Glycine <=> L-Ornithine + Guanidinoacetate (R00565, EC 2.1.4.1). Catalysed by glycine amidinotransferase: 133346736.
2) Guanidinoacetate => Creatine. S-Adenosyl-L-methionine + Guanidinoacetate <=> S-Adenosyl-L-homocysteine + Creatine (R01883, EC 2.1.1.2). Catalysed by guanidinoacetate N-methyltransferase: 133349902, 133355045.
3) Creatine => Phosphocreatine. ATP + Creatine <=> ADP + Phosphocreatine (R01881, EC 2.7.3.2). Catalysed by creatine kinase: 133346687, 133354992, 133362721; creatine kinase M-type: 133342337, 133347076.
4) Phosphocreatine => Creatinine. Phosphocreatine <=> Creatinine + Orthophosphate (R07420). Non-enzymatic.

Serine biosynthesis, glycerate-3P => serine (module M00020, partly present):
1) 3-Phospho-D-glycerate <=> 3-Phosphonooxypyruvate. 3-Phospho-D-glycerate + NAD+ <=> 3-Phosphonooxypyruvate + NADH + H+ (R01513, EC 1.1.1.95). Catalysed by D-3-phosphoglycerate dehydrogenase / 2-oxoglutarate reductase: PHGDH (133346061).
2) 3-Phosphonooxypyruvate <=> O-Phospho-L-serine. Reaction R04173. No gene is listed for this step.
3) O-Phospho-L-serine => L-Serine. O-Phospho-L-serine + H2O <=> L-Serine + Orthophosphate (R00582, EC 3.1.3.3). Catalysed by phosphoserine phosphatase: PSPH (133348880).

Further reactions:
- Sarcosine => Glycine. Sarcosine + H2O + Oxygen <=> Glycine + Formaldehyde + Hydrogen peroxide (R00610, EC 1.5.3.1). Catalysed by sarcosine oxidase / L-pipecolate oxidase: PIPOX (133348356).
- Glycine <=> L-Serine. 5,10-Methylenetetrahydrofolate + Glycine + H2O <=> Tetrahydrofolate + L-Serine (R00945, EC 2.1.2.1). Catalysed by glycine hydroxymethyltransferase: SHMT1 (133340600), SHMT2 (133346051).
- L-Serine => Pyruvate. L-Serine <=> Pyruvate + Ammonia (R00220, EC 4.3.1.17, 4.3.1.19). Catalysed by L-serine/L-threonine ammonia-lyase: SDS (133348542).
- L-Threonine <=> Glycine. L-Threonine <=> Glycine + Acetaldehyde (R00751, EC 4.1.2.48). Catalysed by threonine aldolase: 133345810, 133345850.
- Glycine => Glyoxylate. Glycine + H2O + Oxygen <=> Glyoxylate + Ammonia + Hydrogen peroxide (R00366, EC 1.4.3.3). Catalysed by D-amino-acid oxidase: DAO (133348500).
- Glycine <=> Sarcosine. S-Adenosyl-L-methionine + Glycine <=> S-Adenosyl-L-homocysteine + Sarcosine (R00367, EC 2.1.1.20). Catalysed by glycine N-methyltransferase: GNMT (133352627).
- Aminoacetone => Methylglyoxal. Aminoacetone + H2O + Oxygen <=> Methylglyoxal + Ammonia + Hydrogen peroxide (R02529, EC 1.4.3.4). Catalysed by monoamine oxidase: 133344693, 133347289.
- Glycine <=> Glyoxylate. Glycine + 2-Oxoglutarate <=> Glyoxylate + L-Glutamate (R00372, EC 2.6.1.44). Catalysed by alanine-glyoxylate transaminase / (R)-3-amino-2-methylpropionate-pyruvate transaminase: AGXT2 (133359058); alanine-glyoxylate transaminase / serine-glyoxylate transaminase / serine-pyruvate transaminase: AGXT (133351163).
- Glycine => 5-Aminolevulinate. Succinyl-CoA + Glycine <=> 5-Aminolevulinate + CoA + CO2 (R00830, EC 2.3.1.37). Catalysed by 5-aminolevulinate synthase: 133342678.
- Glycine <=> L-Allothreonine. L-Allothreonine <=> Glycine + Acetaldehyde (R06171, EC 4.1.2.48). Catalysed by threonine aldolase: 133345810, 133345850.
- L-Threonine => 2-Oxobutanoate. L-Threonine <=> 2-Oxobutanoate + Ammonia (R00996, EC 4.3.1.19). Catalysed by L-serine/L-threonine ammonia-lyase: SDS.
- L-Threonine => L-2-Amino-3-oxobutanoic acid. L-Threonine + NAD+ <=> L-2-Amino-3-oxobutanoic acid + NADH + H+ (R01465, EC 1.1.1.103). Catalysed by threonine 3-dehydrogenase: 133344222.
- L-Serine <=> Hydroxypyruvate. L-Serine + Pyruvate <=> Hydroxypyruvate + L-Alanine (R00585, EC 2.6.1.51). Catalysed by alanine-glyoxylate transaminase / serine-glyoxylate transaminase / serine-pyruvate transaminase: AGXT.
- L-Serine <=> Glycine. L-Serine + Glyoxylate <=> Hydroxypyruvate + Glycine (R00588, EC 2.6.1.45). Catalysed by alanine-glyoxylate transaminase / serine-glyoxylate transaminase / serine-pyruvate transaminase: AGXT.
- L-Serine => L-Cysteine. L-Serine + Hydrogen sulfide <=> L-Cysteine + H2O (R00891, EC 4.2.1.22). Catalysed by cystathionine beta-synthase: 133342089.
- D-Glycerate <=> Hydroxypyruvate. D-Glycerate + NAD+ <=> Hydroxypyruvate + NADH + H+ (R01388, EC 1.1.1.81). Catalysed by glyoxylate/hydroxypyruvate reductase: 133354439, 133354515.
- D-Glycerate <=> Hydroxypyruvate. D-Glycerate + NADP+ <=> Hydroxypyruvate + NADPH + H+ (R01392, EC 1.1.1.79, 1.1.1.81). Catalysed by glyoxylate/hydroxypyruvate reductase: 133354439, 133354515.
- D-Glycerate => 2-Phospho-D-glycerate. D-Glycerate + ATP <=> 2-Phospho-D-glycerate + ADP (R08572, EC 2.7.1.165). Catalysed by glycerate 2-kinase: GLYCTK (133344276).
- 2-Phospho-D-glycerate <=> 3-Phospho-D-glycerate (R01518, EC 5.4.2.11). Catalysed by 2,3-bisphosphoglycerate-dependent phosphoglycerate mutase: 133343510; bisphosphoglycerate/phosphoglycerate mutase: BPGM (133343690).

Modules complete in this genome:
- Cysteine biosynthesis, homocysteine + serine => cysteine (M00338)
- Creatine pathway (M00047)
- Betaine biosynthesis, choline => betaine (M00555)
- Glycine cleavage system (M00621)
- Betaine metabolism, animals, betaine => glycine (M00974)
